Apoptosis - multiple species - Pseudophryne corroboree (corroboree frog)
KEGG pathway pcob04215
Organism: Pseudophryne corroboree (corroboree frog) (Eukaryotes > Animals > Amphibians > Anura)
Genes are placed on KEGG's reference pathway by orthology. The organism may not use every step.
Class: Cellular Processes > Cell growth and death

Apoptosis is an evolutionarily conserved process used by multicellular organisms to developmentally regulate cell number or to eliminate cells that are potentially detrimental to the organism. The major players are caspases, caspase inhibitors, members of the Bcl-2 family of pro- and anti-apoptotic proteins and adaptors of the Ced-4/APAF-1 type. Mammals, by comparison with Caenorhabditis and Drosophila, exhibit highly complex extrinsic and intrinsic pathways for apoptosis induction. However, recent analyses of whole genome sequences from cnidarians (e.g. Hydra) suggest that the caspase and Bcl-2 families were already highly complex in cnidarians and that Caenorhabditis and Drosophila lost many of the genes involved in apoptosis.

Genes:
  MAPK10 (134912034): mitogen-activated protein kinase 8/9/10 (c-Jun N-terminal kinase) [K04440; EC 2.7.11.24]
  135054957: mitogen-activated protein kinase 8/9/10 (c-Jun N-terminal kinase) [K04440; EC 2.7.11.24]
  BECN1 (135055695): beclin [K08334]
  134927502: cytochrome c [K08738]
  BIRC6 (134910194): baculoviral IAP repeat-containing protein 6 (apollon) [K10586; EC 2.3.2.23]
